Target: Spsb2
Organism: Rattus norvegicus (translated from human by orthology)
Evidence: text mining, prediction, high-throughput screens or automatic expansion of pathway diagrams; not curated as such by hand
Identifier: Q5M877
Protein name: SPRY domain-containing SOCS box protein 2

Text-mined or predicted regulation:
Transcription factors without a cited paper, each regulates transcription of Spsb2: A0A8I5ZMQ8 [ENCODE-proximal, PAZAR, DoRothEA confidence D]; Ets1, Foxp1, Hnf4a [PAZAR, DoRothEA confidence D]; Tfap2a, Tfap2c [ENCODE-proximal]